Organism: Bacillus subtilis 168
Source: BsubCyc 2.6
This pathway was predicted computationally in this organism.

Steps:
1. NAD+ + H2O + L-alanine => H+ + ammonium + NADH + pyruvate (EC 1.4.1.1)
   enzyme: L-alanine dehydrogenase, encoded by ald (BSU31930)

Genes (1): ald

This is the pathway alanine degradation IV

Identifier: PWY1-2
Pathway class: L-alanine Degradation
Linked pathways: pyruvate -> pyruvate decarboxylation to acetyl CoA
Evidence: computational
